EMBL GEMs Methylocaldum szegediense O 12: Pyruvate metabolism
Organism: Methylocaldum szegediense O 12
9 reactions and 11 genes.
The model file names no subsystems; reactions are grouped by the subsystem or pathway that their identifiers have in BiGG, VMH, KEGG or MetaCyc, so a group may be only a fragment of its pathway.

1. Acetate kinase, EC 2.7.2.15
   Acetate + ATP ⇌ Acetyl phosphate + ADP  (cytosol)
   Genes: WP_026609297.1 or WP_026611000.1

2. Acetyl-CoA synthetase, EC 6.2.1.1
   Acetate + ATP + CoA → Acetyl-CoA + AMP + Diphosphate  (cytosol)
   Genes: WP_026610115.1 or WP_026610212.1

3. Aldose reductase (acetol)
   Acetol + H+ + NADPH → (S)-Propane-1,2-diol + NADP+  (cytosol)

4. D-Lactaldehyde NAD+ oxidoreductase (glutathione-formylating)
   Reduced glutathione + D-Lactaldehyde + NAD+ ⇌ H+ + (R)-S-Lactoylglutathione + NADH  (cytosol)
   Genes: WP_026611041.1

5. Oxaloacetate decarboxylase, EC 4.1.1.3
   H+ + Oxaloacetate → CO2 + Pyruvate  (cytosol)
   Genes: WP_026611015.1 or WP_026611538.1

6. Pyruvate Oxidase (2)
   H+ + H2O + 1.5 O2 + Phosphate + Pyruvate → Acetyl phosphate + CO2 + 2 Hydrogen peroxide  (cytosol)
   Genes: WP_026610157.1

7. Pyruvate decarboxylase, EC 4.1.1.1
   H+ + Pyruvate → Acetaldehyde + CO2  (cytosol)
   Genes: WP_026611983.1

8. Alcohol dehydrogenase  reverse rxn  acetaldehyde   ethanol, EC 1.1.1.71
   Acetaldehyde + H+ + NADH → Ethanol + NAD+  (cytosol)
   Genes: WP_026609818.1 or WP_026611901.1

9. Alcohol dehydrogenase (ethanol), EC 1.1.1.71
   Ethanol + NAD+ ⇌ Acetaldehyde + H+ + NADH  (cytosol)
   Genes: WP_026609818.1 or WP_026611901.1